Organism: Mobiluncus mulieris ATCC 35239. Proteins placed by automatic annotation (unreviewed entries).

Sub-pathway: XMP from IMP
Step 1 of 1: IMP dehydrogenase (EC 1.1.1.205). Genes: guaB (HMPREF0580_1176, E0QQL1)
  IMP + NAD(+) + H2O = XMP + NADH + H(+) [RHEA:11708]

Pathway: XMP biosynthesis via de novo pathway (purine metabolism) in Mobiluncus mulieris ATCC 35239.
